O-Antigen repeat unit biosynthesis - Aggregatibacter aphrophilus W10433
KEGG pathway aaz00542
Organism: Aggregatibacter aphrophilus W10433 (Prokaryotes > Bacteria > other Gammaproteobacteria > Aggregatibacter)
Derived from the reference map by orthology, which does not show that the pathway is active here.
Class: Metabolism > Glycan biosynthesis and metabolism

## Genes
  ADJ80_07190: UDP-phosphate N-acetylglucosaminyl 1-phosphate transferase [K02851; EC 2.7.8.33, 2.7.8.35]
